# Biofilm formation - Pseudomonas aeruginosa - Pseudomonas inefficax
KEGG pathway pix02025
Organism: Pseudomonas inefficax (Prokaryotes > Bacteria > other Gammaproteobacteria > Pseudomonas)
Derived from the reference map by orthology, which does not show that the pathway is active here.
Only part of this genome's gene assignments is listed here.
Class: Cellular Processes > Cellular community - prokaryotes

Interactions and regulation (reference wiring, genes placed by orthology)
  The complex of RIN61_09680 [chpC] + RIN61_09695 [pilI] activates pilH by phosphorylation.
  crp represses expression of fleQ.
  RIN61_18870 [sagS] activates RIN61_03765 [hptB] by phosphorylation.
  flgM inhibits fliA.
  csrA represses expression of tagF group (tagF, tssK, tagH, tssA, tssB, tssC, tssG, tssH).
  RIN61_17230 [wspB] activates wspR and wspF by phosphorylation.
  3',5'-Cyclic diGMP inhibits fleQ.

Genes
  trpE (RIN61_13915): anthranilate synthase component I [K01657; EC 4.1.3.27]
  flgM (RIN61_03980): negative regulator of flagellin synthesis FlgM [K02398]
  fliA (RIN61_03700): RNA polymerase sigma factor FliA [K02405]
  pilH (RIN61_09700): twitching motility two-component system response regulator PilH [K02658]
  RIN61_09695: chemotaxis protein CheW [K02659]
  csrA (RIN61_01775): carbon storage regulator [K03563]
  csrA (RIN61_04075): carbon storage regulator [K03563]
  csrA (RIN61_18260): carbon storage regulator [K03563]
  cpdA (RIN61_09315): 3',5'-cyclic-AMP phosphodiesterase [K03651; EC 3.1.4.53]
  RIN61_09680: chemotaxis protein CheW [K06598]
  crp (RIN61_13945): CRP/FNR family transcriptional regulator, cyclic AMP receptor protein [K10914]
  fleQ (RIN61_03825): sigma-54 dependent transcriptional regulator, flagellar regulatory protein [K10941]
  wspR (RIN61_17255): two-component system, chemotaxis family, response regulator WspR [K11444; EC 2.7.7.65]
  tagF (RIN61_05335): type VI secretion system protein ImpM [K11890]
  tssK (RIN61_05350): type VI secretion system protein ImpJ [K11893]
  tssK (RIN61_22250): type VI secretion system protein ImpJ [K11893]
  tssG (RIN61_05405): type VI secretion system protein ImpH [K11895]
  tssG (RIN61_22315): type VI secretion system protein ImpH [K11895]
  tssC (RIN61_05375): type VI secretion system protein ImpC [K11900]
  tssC (RIN61_22245): type VI secretion system protein ImpC [K11900]
  tssB (RIN61_05370): type VI secretion system protein ImpB [K11901]
  tssB (RIN61_22240): type VI secretion system protein ImpB [K11901]
  tssA (RIN61_05365): type VI secretion system protein ImpA [K11902]
  tssH (RIN61_05410): type VI secretion system protein VasG [K11907]
  tssH (RIN61_22270): type VI secretion system protein VasG [K11907]
  tagH (RIN61_05360): type VI secretion system protein [K11913]
  RIN61_17230: chemotaxis protein CheW [K13488]
  wspF (RIN61_17250): two-component system, chemotaxis family, response regulator WspF [K13491; EC 3.1.1.61]
  RIN61_18870: response regulator [K20973; EC 2.7.13.3]
  RIN61_03765: Hpt domain-containing protein [K20976]
